# Caprolactam degradation - Sandaracinobacteroides saxicola
KEGG pathway sand00930
Organism: Sandaracinobacteroides saxicola (Prokaryotes > Bacteria > Alphaproteobacteria > Sandaracinobacteroides)
The steps and any description are KEGG's general ones. This genome's genes are matched to them by orthology.
Class: Metabolism > Xenobiotics biodegradation and metabolism

Reactions
epsilon-Caprolactone => 6-Hydroxyhexanoic acid. epsilon-Caprolactone + H2O <=> 6-Hydroxyhexanoic acid (R03751, EC 3.1.1.17). Catalysed by gluconolactonase: H3309_15880.
5-Carboxy-2-pentenoyl-CoA => (3S)-3-Hydroxyadipyl-CoA. 5-Carboxy-2-pentenoyl-CoA + H2O <=> (3S)-3-Hydroxyadipyl-CoA (R06942, EC 4.2.1.17). Catalysed by enoyl-CoA hydratase: H3309_14785; 3-hydroxyacyl-CoA dehydrogenase / enoyl-CoA hydratase / 3-hydroxybutyryl-CoA epimerase: H3309_07340.
(3S)-3-Hydroxyadipyl-CoA => 3-Oxoadipyl-CoA. (3S)-3-Hydroxyadipyl-CoA + NAD+ <=> 3-Oxoadipyl-CoA + NADH + H+ (R06941, EC 1.1.1.35). Catalysed by 3-hydroxyacyl-CoA dehydrogenase / enoyl-CoA hydratase / 3-hydroxybutyryl-CoA epimerase: H3309_07340.
Cyclohexyl isocyanide => N-Cyclohexylformamide. N-Cyclohexylformamide <=> Cyclohexyl isocyanide + H2O (R05771, EC 4.2.1.103). Catalysed by cyclohexyl-isocyanide hydratase: H3309_06925, H3309_07680.
